Urea cycle in Elsinoe australis

Class: Nitrogen metabolism. Proteins placed by automatic annotation (unreviewed entries).

Sub-pathway: L-ornithine and urea from L-arginine
Step 1 of 1: arginase (EC 3.5.3.1). Genes: B9Z65_5342 (A0A2P7ZDS6)
  L-arginine + H2O = urea + L-ornithine [RHEA:20569]
